Tetrahydrofolate interconversion in Pseudohongiella acticola

Class: One-carbon metabolism. Proteins placed by automatic annotation (unreviewed entries).

Member: glycine hydroxymethyltransferase (EC 2.1.2.1). Genes: glyA (PHACT_05635, A0A1E8CJU9)
  (6R)-5,10-methylene-5,6,7,8-tetrahydrofolate + glycine + H2O = (6S)-5,6,7,8-tetrahydrofolate + L-serine [RHEA:15481]
Member: methylenetetrahydrofolate reductase (NADH) (EC 1.5.1.54); methylenetetrahydrofolate reductase [NAD(P)H] (EC 1.5.1.20). Genes: PHACT_09560 (A0A1E8CM72)
  (6S)-5-methyl-5,6,7,8-tetrahydrofolate + NAD(+) = (6R)-5,10-methylene-5,6,7,8-tetrahydrofolate + NADH + H(+) [RHEA:19821]
Member: methylenetetrahydrofolate dehydrogenase (NADP(+)) (EC 1.5.1.5); methenyltetrahydrofolate cyclohydrolase (EC 3.5.4.9). Genes: folD (PHACT_13890, A0A1E8CH19)
  (6R)-5,10-methylene-5,6,7,8-tetrahydrofolate + NADP(+) = (6R)-5,10-methenyltetrahydrofolate + NADPH [RHEA:22812]
  (6R)-5,10-methenyltetrahydrofolate + H2O = (6R)-10-formyltetrahydrofolate + H(+) [RHEA:23700]
